GMP biosynthesis in Hypsibius exemplaris

Class: Purine metabolism. Proteins placed by automatic annotation (unreviewed entries).

Other members. Genes: BV898_07195 (A0A1W0WU77)
